A KEGG organism pathway
Organism: Pollutimonas sp. M17 (Prokaryotes > Bacteria > Betaproteobacteria > Pollutimonas)
Genes are placed on KEGG's reference pathway by orthology. The organism may not use every step.

## Reaction sequence 1 (genes listed for only part of it)
1) GTP => 2,5-Diamino-6-(5-phospho-D-ribosylamino)pyrimidin-4(3H)-one. GTP + 4 H2O <=> Formate + 2,5-Diamino-6-(5-phospho-D-ribosylamino)pyrimidin-4(3H)-one + 2 Orthophosphate (R00425, EC 3.5.4.25). Catalysed by GTP cyclohydrolase II: ribA (OEG81_11230); 3,4-dihydroxy 2-butanone 4-phosphate synthase / GTP cyclohydrolase II: ribBA (OEG81_03360).
2) 2,5-Diamino-6-(5-phospho-D-ribosylamino)pyrimidin-4(3H)-one => 5-Amino-6-(5'-phosphoribosylamino)uracil. 2,5-Diamino-6-(5-phospho-D-ribosylamino)pyrimidin-4(3H)-one + H2O <=> 5-Amino-6-(5'-phosphoribosylamino)uracil + Ammonia (R03459, EC 3.5.4.26). Catalysed by diaminohydroxyphosphoribosylaminopyrimidine deaminase / 5-amino-6-(5-phosphoribosylamino)uracil reductase: ribD (OEG81_02980).
3) 5-Amino-6-(5'-phosphoribosylamino)uracil => 5-Amino-6-(5'-phospho-D-ribitylamino)uracil. 5-Amino-6-(5'-phospho-D-ribitylamino)uracil + NADP+ <=> 5-Amino-6-(5'-phosphoribosylamino)uracil + NADPH + H+ (R03458, EC 1.1.1.193). Catalysed by diaminohydroxyphosphoribosylaminopyrimidine deaminase / 5-amino-6-(5-phosphoribosylamino)uracil reductase: ribD.
4) 5-Amino-6-(5'-phospho-D-ribitylamino)uracil => 5-Amino-6-(1-D-ribitylamino)uracil. Reaction R07280. No gene is listed for this step.
5) New starting compound: D-Ribulose 5-phosphate => L-3,4-Dihydroxybutan-2-one 4-phosphate. D-Ribulose 5-phosphate <=> L-3,4-Dihydroxybutan-2-one 4-phosphate + Formate (R07281, EC 4.1.99.12). Catalysed by 3,4-dihydroxy 2-butanone 4-phosphate synthase / GTP cyclohydrolase II: ribBA.
6) 5-Amino-6-(1-D-ribitylamino)uracil + L-3,4-Dihydroxybutan-2-one 4-phosphate => 6,7-Dimethyl-8-(D-ribityl)lumazine. 5-Amino-6-(1-D-ribitylamino)uracil + L-3,4-Dihydroxybutan-2-one 4-phosphate <=> 6,7-Dimethyl-8-(D-ribityl)lumazine + 2 H2O + Orthophosphate (R04457, EC 2.5.1.78). Catalysed by 6,7-dimethyl-8-ribityllumazine synthase: ribH (OEG81_03365).
7) 6,7-Dimethyl-8-(D-ribityl)lumazine => Riboflavin. 2 6,7-Dimethyl-8-(D-ribityl)lumazine <=> Riboflavin + 5-Amino-6-(1-D-ribitylamino)uracil (R00066, EC 2.5.1.9). Catalysed by riboflavin synthase: OEG81_02985.
8) Riboflavin => FMN. ATP + Riboflavin <=> ADP + FMN (R00549, EC 2.7.1.26). Catalysed by riboflavin kinase / FMN adenylyltransferase: OEG81_07715.
9) FMN => FAD. ATP + FMN <=> Diphosphate + FAD (R00161, EC 2.7.7.2). Catalysed by riboflavin kinase / FMN adenylyltransferase: OEG81_07715.

## Further reactions
- Dimethylallyl phosphate + Reduced FMN => Prenylated FMNH2. Dimethylallyl phosphate + Reduced FMN <=> Prenylated FMNH2 + Orthophosphate (R11225, EC 2.5.1.129). Catalysed by flavin prenyltransferase: OEG81_02250.
- Dimethylallyl diphosphate => Dimethylallyl phosphate. Dimethylallyl diphosphate + H2O <=> Dimethylallyl phosphate + Orthophosphate (R12896, EC 3.6.1.-). Catalysed by ADP-ribose diphosphatase: OEG81_04355.

The pathway described above: Riboflavin metabolism - Pollutimonas sp. M17
KEGG pathway poll00740
Class: Metabolism > Metabolism of cofactors and vitamins
